A KEGG organism pathway
Organism: Thauera aromatica (Prokaryotes > Bacteria > Betaproteobacteria > Thauera)
Projected from a reference pathway through KEGG orthologs, so not all of it need apply to this organism.
Only part of this genome's gene assignments is listed here.

Interactions and regulation (reference wiring, genes placed by orthology)
- Key: -> activation, -| inhibition, => induced expression, =| repressed expression, --- binding, -+- dissociation, ..> indirect effect, -/- lost interaction, ... state change.
- Tharo_0397 [cheA] group (Tharo_0397 [cheA], Tharo_1016 [cheA], Tharo_2271 [cheA], Tharo_2533 [cheA]) -> Tharo_1014 [cheB]/Tharo_2266 [cheB] (phosphorylation)
- Tharo_1014 [cheB]/Tharo_2266 [cheB] -> Tharo_1013 [mcp]/Tharo_2249 [mcp]/Tharo_2274 [mcp] (demethylation, inhibition)
- Tharo_1013 [mcp]/Tharo_2249 [mcp]/Tharo_2274 [mcp] -> Tharo_0397 [cheA] group
- Tharo_1015 [cheR] -> Tharo_1013 [mcp]/Tharo_2249 [mcp]/Tharo_2274 [mcp] (methylation, inhibition)

Genes
- Tharo_1015: Chemotaxis protein methyltransferase CheR [K00575; EC 2.1.1.80]
- Tharo_0395: Flagellar motor rotation protein MotA [K02556]
- Tharo_1013: Methyl-accepting chemotaxis protein [K03406]
- Tharo_2249: methyl-accepting chemotaxis protein [K03406]
- Tharo_2274: Methyl-accepting chemotaxis protein [K03406]
- Tharo_0397: signal transduction histidine kinase CheA [K03407; EC 2.7.13.3]
- Tharo_1016: Signal transduction histidine kinase CheA [K03407; EC 2.7.13.3]
- Tharo_2271: Signal transduction histidine kinase CheA [K03407; EC 2.7.13.3]
- Tharo_2533: chemotaxis protein CheA [K03407; EC 2.7.13.3]
- Tharo_1014: Chemotaxis response regulator protein-glutamate methylesterase CheB [K03412; EC 3.1.1.61, 3.5.1.44]
- Tharo_2266: Chemotaxis response regulator protein-glutamate methylesterase CheB [K03412; EC 3.1.1.61, 3.5.1.44]
- Tharo_0403: Chemotaxis response - phosphatase CheZ [K03414]

This pathway is Bacterial chemotaxis - Thauera aromatica.
KEGG pathway tak02030
Class: Cellular Processes > Cell motility
